Phenylacetate degradation in Enterobacter genomosp. O

Class: Aromatic compound metabolism. Proteins placed by automatic annotation (unreviewed entries).

Member: phenylacetate--CoA ligase (EC 6.2.1.30). Genes: AWI28_16455 (A0A0X4EPF7)
  2-phenylacetate + ATP + CoA = phenylacetyl-CoA + AMP + diphosphate [RHEA:20956]
